Organism: Hoylesella marshii DSM 16973 = JCM 13450. Proteins placed by automatic annotation (unreviewed entries).

Sub-pathway: (S)-dihydroorotate from bicarbonate
Step 1 of 3: carbamoyl-phosphate synthase (glutamine-hydrolyzing) (EC 6.3.5.5); glutaminase (EC 3.5.1.2). Genes: carA (HMPREF0658_0458, E0NQK7)
  hydrogencarbonate + L-glutamine + 2 ATP + H2O = carbamoyl phosphate + L-glutamate + 2 ADP + phosphate + 2 H(+) [RHEA:18633]
  L-glutamine + H2O = L-glutamate + NH4(+) [RHEA:15889]
Step 2 of 3: aspartate carbamoyltransferase (EC 2.1.3.2). Genes: pyrB (HMPREF0658_0099, E0NPJ8)
  carbamoyl phosphate + L-aspartate = N-carbamoyl-L-aspartate + phosphate + H(+) [RHEA:20013]

Sub-pathway: UMP from orotate
Step 1 of 2: orotate phosphoribosyltransferase (EC 2.4.2.10). Genes: pyrE (HMPREF0658_1623, E0NTX0)
  orotidine 5'-phosphate + diphosphate = orotate + 5-phospho-alpha-D-ribose 1-diphosphate [RHEA:10380]
Step 2 of 2: orotidine-5'-phosphate decarboxylase (EC 4.1.1.23). Genes: pyrF (HMPREF0658_0624, E0NR23)
  orotidine 5'-phosphate + H(+) = UMP + CO2 [RHEA:11596]

Not placed at a step:
Member. Genes: pyrD (HMPREF0658_0952, E0NS01)
  (S)-dihydroorotate + A = orotate + AH2 [RHEA:18073]

Pathway: UMP biosynthesis via de novo pathway (pyrimidine metabolism) in Hoylesella marshii DSM 16973 = JCM 13450.
